# Taurine and hypotaurine metabolism - Ailuropoda melanoleuca (giant panda)
KEGG pathway aml00430
Organism: Ailuropoda melanoleuca (giant panda) (Eukaryotes > Animals > Mammals > Carnivora)
Projected from a reference pathway through KEGG orthologs, so not all of it need apply to this organism.
Class: Metabolism > Metabolism of other amino acids

Reactions
* L-Cysteine => 3-Sulfino-L-alanine. L-Cysteine + Oxygen <=> 3-Sulfino-L-alanine (R00893, EC 1.13.11.20). Catalysed by cysteine dioxygenase: CDO1 (100469964).
* L-Cysteate => Taurine. L-Cysteate <=> Taurine + CO2 (R01682, EC 4.1.1.15, 4.1.1.29). Catalysed by glutamate decarboxylase: GAD1 (100463588), GAD2 (100467369); sulfinoalanine decarboxylase / aspartate 1-decarboxylase: CSAD (100473959).
* Taurine => 5-L-Glutamyl-taurine. (5-L-Glutamyl)-peptide + Taurine <=> Peptide + 5-L-Glutamyl-taurine (R01687, EC 2.3.2.2). Catalysed by gamma-glutamyltranspeptidase / glutathione hydrolase: GGT5 (100477159), GGT1 (100477414), GGT6 (100483968), GGT7 (100469157).
* Taurine => Taurocholate. Choloyl-CoA + Taurine <=> CoA + Taurocholate (R03720, EC 2.3.1.65). Catalysed by bile acid-CoA:amino acid N-acyltransferase: 100476252.
* 3-Sulfino-L-alanine => Hypotaurine. 3-Sulfino-L-alanine <=> Hypotaurine + CO2 (R02466, EC 4.1.1.15, 4.1.1.29). Catalysed by glutamate decarboxylase: GAD1, GAD2; sulfinoalanine decarboxylase / aspartate 1-decarboxylase: CSAD.
* Cysteamine => Hypotaurine. Cysteamine + Oxygen <=> Hypotaurine (R02467, EC 1.13.11.19). Catalysed by cysteamine dioxygenase: ADO (100479309).

Compounds on the reference map, across all species
Pyruvate; Acetyl-CoA; L-Glutamate; 2-Oxoglutarate; Acetate; L-Alanine; Acetaldehyde; Sulfite; L-Cysteine; Acetyl phosphate; Taurine; L-Cysteate; Hypotaurine; Sulfoacetaldehyde; 3-Sulfino-L-alanine; Cysteamine; Taurocyamine; N-Phosphotaurocyamine; Taurocholate; 2-Hydroxyethanesulfonate; 5-L-Glutamyl-taurine; Aminoacetaldehyde; Sulfoacetate; Sulfoacetyl-CoA

Related pathways
* Cysteine and methionine metabolism; Glutathione metabolism; Pyruvate metabolism; Sulfur metabolism
